Organism: Acer truncatum
Source: MapMan bin assignment (PLAZA 5.0)

Genes assigned to this bin (4):
Atru.chr2.990, Atru.chr4.2039, Atru.chr4.2787, Atru.chr5.1738_Atru.chr5.1739

MapMan bin: Protein modification > phosphorylation > protein serine/threonine phosphatase superfamily > PPP Fe-Zn-dependent phosphatase families > PP2A-class  phosphatase complexes > regulatory component B2
Identifier: 18.4.25.1.2.4
Parent bin: Protein modification > phosphorylation > protein serine/threonine phosphatase superfamily > PPP Fe-Zn-dependent phosphatase families > PP2A-class  phosphatase complexes
